Clusters of the STRING functional association network
Organism: Roseibium album
Each line gives the genes, then the name.

CTQ63695.1, CTQ63699.1, CTQ76774.1, ygaV, CTQ79668.1, CTQ79670.1, CTQ79672.1, CTQ79675.1, CTQ79676.1, CTQ80597.1, CTQ81050.1, CTQ81104.1, CTQ81105.1, CTQ81112.1, CTQ81113.1 -> Transposase activity, and Homeodomain-like domain
CTQ63695.1, CTQ63699.1, CTQ79668.1, CTQ79670.1, CTQ81104.1, CTQ81105.1 -> Homeodomain-like domain, and Transposase
CTQ79672.1, CTQ79675.1, CTQ79676.1, CTQ80597.1, CTQ81050.1, CTQ81112.1, CTQ81113.1 -> Transposition, and rRNA methylation
intS, CTQ64634.1, CTQ64637.1, CTQ64644.1, CTQ64647.1, CTQ71680.1, CTQ71683.1, CTQ71687.1, CTQ73236.1, xerD_3, CTQ73246.1, CTQ77666.1, dus_1, CTQ79677.1, CTQ79678.1, CTQ80479.1, CTQ80483.1, CTQ80484.1, CTQ80787.1, CTQ80788.1, CTQ81055.1, CTQ81056.1, CTQ81057.1, CTQ81058.1, CTQ81087.1, CTQ81109.1, CTQ81110.1, CTQ81115.1 -> Mixed, incl. DNA integration, and Transposase
intS, CTQ64634.1, CTQ64637.1, CTQ64644.1, CTQ64647.1, CTQ71680.1, CTQ71683.1, CTQ71687.1, CTQ73236.1, xerD_3, CTQ73246.1, dus_1, CTQ81055.1, CTQ81056.1, CTQ81057.1, CTQ81058.1 -> Mixed, incl. DNA breaking-rejoining enzyme, catalytic core, and Ribbon-helix-helix
intS, CTQ71680.1, CTQ71683.1, CTQ71687.1, CTQ73236.1, dus_1, CTQ81055.1, CTQ81056.1, CTQ81057.1, CTQ81058.1 -> Mixed, incl. Ribbon-helix-helix, and Arm DNA-binding domain
CTQ73236.1, CTQ81055.1, CTQ81056.1, CTQ81057.1, CTQ81058.1 -> Ribbon-helix-helix, and protein-DNA covalent cross-linking
intS, CTQ71680.1, CTQ71683.1, CTQ71687.1, dus_1 -> Arm DNA-binding domain, and DUS-like, FMN-binding domain
CTQ64634.1, CTQ64637.1, CTQ64644.1, CTQ64647.1, xerD_3, CTQ73246.1 -> Mixed, incl. Methyltransferase type 12, and protein-DNA covalent cross-linking
CTQ77666.1, CTQ79677.1, CTQ79678.1, CTQ80479.1, CTQ80483.1, CTQ80484.1, CTQ80787.1, CTQ80788.1, CTQ81087.1, CTQ81109.1, CTQ81110.1, CTQ81115.1 -> DDE transposase retroviral integrase sub-family, and Transposase
CTQ79677.1, CTQ79678.1, CTQ80479.1, CTQ80787.1, CTQ80788.1, CTQ81087.1 -> DDE transposase retroviral integrase sub-family, and Transposase IS3/IS911family
CTQ69466.1, CTQ69472.1, CTQ76433.1, CTQ76437.1, CTQ76439.1, CTQ76441.1, CTQ76443.1, CTQ76958.1, aacA4_1, CTQ76966.1, CTQ76969.1, CTQ76972.1, CTQ79399.1, CTQ79402.1, CTQ79404.1 -> Mixed, incl. SOS response, and UmuC domain
CTQ76433.1, CTQ76437.1, CTQ76439.1, CTQ76441.1, CTQ76443.1 -> Mixed, incl. Peptidase S24/S26A/S26B/S26C
CTQ76958.1, aacA4_1, CTQ76966.1, CTQ76969.1, CTQ76972.1 -> Mixed, incl. Siderophore metabolic process, and C-type lectin-like/link domain superfamily
CTQ64007.1, doxJ, rhtB_1, CTQ64863.1, CTQ64866.1, rhtB_2, CTQ66529.1, CTQ66532.1, rhtC_1, CTQ68903.1, CTQ68906.1, CTQ68916.1, CTQ70780.1, CTQ70784.1, CTQ73606.1, rhtC_2, CTQ76270.1, rhtB_5, rhtB_6, CTQ76363.1, CTQ76366.1, CTQ76370.1, CTQ76373.1, CTQ76376.1, CTQ76379.1, CTQ76383.1, CTQ76386.1, CTQ76390.1, CTQ76393.1, CTQ78288.1, CTQ78291.1, ydcR_3, CTQ78295.1, CTQ78502.1, rhtC_3, rhtB_7, CTQ79120.1, rhtB_8, CTQ79334.1, leuE, CTQ79766.1, CTQ79767.1, CTQ79768.1, CTQ79769.1, CTQ80553.1, alaS_2, rhtB_9, CTQ80557.1, rhtC_4 -> Mixed, incl. LysE type translocator, and VPLPA-CTERM protein sorting domain
doxJ, rhtB_1, rhtB_2, rhtC_1, CTQ70780.1, CTQ70784.1, CTQ73606.1, rhtC_2, CTQ76270.1, rhtB_5, rhtB_6, CTQ76363.1, CTQ76366.1, CTQ76370.1, CTQ76373.1, CTQ76376.1, CTQ76379.1, CTQ76383.1, CTQ76386.1, CTQ76390.1, CTQ76393.1, CTQ78288.1, CTQ78291.1, ydcR_3, CTQ78295.1, rhtC_3, rhtB_7, CTQ79120.1, rhtB_8, leuE, CTQ80553.1, alaS_2, rhtB_9, CTQ80557.1, rhtC_4 -> Mixed, incl. LysE type translocator, and alanyl-tRNA aminoacylation
doxJ, rhtB_1, rhtB_2, rhtC_1, CTQ70780.1, CTQ70784.1, CTQ73606.1, rhtC_2, CTQ76270.1, rhtB_5, rhtB_6, CTQ78288.1, CTQ78291.1, ydcR_3, CTQ78295.1, rhtC_3, rhtB_7, CTQ79120.1, rhtB_8, leuE, CTQ80553.1, alaS_2, rhtB_9, CTQ80557.1, rhtC_4 -> Mixed, incl. LysE type translocator, and alanyl-tRNA aminoacylation
doxJ, rhtB_1, rhtB_2, rhtC_1, rhtC_2, CTQ76270.1, rhtB_5, rhtB_6, rhtC_3, rhtB_7, CTQ79120.1, rhtB_8, leuE, CTQ80553.1, alaS_2, rhtB_9, CTQ80557.1, rhtC_4 -> LysE type translocator, and alanyl-tRNA aminoacylation
doxJ, rhtB_1, rhtB_2, rhtC_1, rhtC_2, rhtB_6, rhtC_3, rhtB_7, leuE, rhtC_4 -> LysE type translocator
rhtC_1, rhtB_6, rhtC_3, rhtB_7, rhtC_4 -> LysE type translocator
CTQ70780.1, CTQ70784.1, CTQ78288.1, CTQ78291.1, ydcR_3, CTQ78295.1 -> Mixed, incl. Protein of unknown function DUF983, and Lignin catabolic process
CTQ76363.1, CTQ76366.1, CTQ76370.1, CTQ76373.1, CTQ76376.1, CTQ76379.1, CTQ76383.1, CTQ76386.1, CTQ76390.1, CTQ76393.1 -> Mostly uncharacterized, incl. Acyl-CoA N-acyltransferase
CTQ76366.1, CTQ76370.1, CTQ76373.1, CTQ76376.1, CTQ76379.1 -> Mixed, incl. Acyl-CoA N-acyltransferase
CTQ64007.1, CTQ64863.1, CTQ64866.1, CTQ68903.1, CTQ68906.1, CTQ68916.1, CTQ78502.1, CTQ79334.1, CTQ79766.1, CTQ79767.1, CTQ79768.1, CTQ79769.1 -> Mixed, incl. VPLPA-CTERM protein sorting domain, and Domain of unknown function DUF427
CTQ64007.1, CTQ64863.1, CTQ64866.1, CTQ68903.1, CTQ68906.1, CTQ68916.1 -> Mixed, incl. Domain of unknown function DUF427, and DinB/YfiT-like putative metalloenzymes
xlnD_2, CTQ75669.1, nphR_3, CTQ76194.1, CTQ76196.1 -> AraC-like ligand binding domain, and Flavin monooxygenase FMO
CTQ78502.1, CTQ79334.1, CTQ79766.1, CTQ79767.1, CTQ79768.1, CTQ79769.1 -> Mixed, incl. AsmA-like, C-terminal, and VPLPA-CTERM protein sorting domain
CTQ71633.1, CTQ71636.1, CTQ71640.1, CTQ71644.1, CTQ71647.1, CTQ71650.1, CTQ71653.1, CTQ71657.1, CTQ71661.1, CTQ74482.1, CTQ74485.1, CTQ74499.1, CTQ74513.1, CTQ79795.1, rmuC, CTQ79798.1, CTQ79874.1, CTQ79875.1, CTQ79876.1, CTQ79877.1, CTQ80151.1 -> Mostly uncharacterized, incl. Positive regulation of secretion, and Armadillo-type fold
CTQ71633.1, CTQ71636.1, CTQ71640.1, CTQ71644.1, CTQ71647.1, CTQ71650.1, CTQ71653.1, CTQ71657.1, CTQ71661.1, CTQ74499.1, CTQ74513.1, CTQ79795.1, rmuC, CTQ79798.1, CTQ80151.1 -> Mixed, incl. Positive regulation of secretion, and Armadillo-type fold
CTQ71640.1, CTQ71644.1, CTQ71647.1, CTQ71650.1, CTQ71653.1, CTQ71657.1, CTQ71661.1 -> Armadillo-type fold, and Coiled coil
CTQ74499.1, CTQ74513.1, CTQ79795.1, rmuC, CTQ79798.1, CTQ80151.1 -> Mixed, incl. Positive regulation of secretion, and DNA recombination
CTQ69852.1, CTQ69855.1, CTQ69859.1, CTQ71907.1, CTQ71910.1, CTQ71913.1, CTQ71916.1 -> Mixed, incl. YdhG-like domain, and Protein of unknown function DUF6653
CTQ76302.1, CTQ76304.1, CTQ76306.1, CTQ76308.1, CTQ76313.1, CTQ76316.1, CTQ76319.1 -> Uncharacterized
pucM_1, ilvG_1, mdlB, CTQ67511.1, pucM_2, ilvG_2, CTQ67518.1, CTQ67520.1, CTQ67521.1, mmgC_3, echA8_2, CTQ67530.1, CTQ67532.1, CTQ67534.1, CTQ67536.1 -> Mixed, incl. HIUase/Transthyretin family, and Rhodanese-like domain
CTQ67511.1, pucM_2, ilvG_2, CTQ67518.1, CTQ67520.1, CTQ67521.1 -> Mixed, incl. HIUase/Transthyretin family, and FAD-linked oxidase, C-terminal
CTQ79387.1, CTQ79388.1, CTQ79391.1, CTQ79393.1, CTQ79395.1 -> Mixed, incl. Helix-turn-helix XRE-family like proteins
CTQ81090.1, CTQ81091.1, CTQ81092.1, CTQ81093.1, CTQ81094.1 -> Uncharacterized
mmgC_3, echA8_2, CTQ67530.1, CTQ67532.1, CTQ67534.1 -> Mixed, incl. Selenium binding, and CoA binding domain
degP1_1, CTQ70735.1, katA_1, tesB, rarA, mucD, CTQ73373.1, degP1_2, rob, galE_3, CTQ77334.1, CTQ77337.1, degP -> Mixed, incl. Peptidase S1C, and Catalase, SrpA-type, predicted
degP1_1, CTQ70735.1, katA_1, tesB, degP1_2, degP -> Peptidase S1C, and Catalase, SrpA-type, predicted
